# Inositol phosphate metabolism - Acetobacter oryzoeni
KEGG pathway aoy00562
Organism: Acetobacter oryzoeni (Prokaryotes > Bacteria > Alphaproteobacteria > Acetobacter)
The steps and any description are KEGG's general ones. This genome's genes are matched to them by orthology.
Class: Metabolism > Carbohydrate metabolism

Reactions:
1D-myo-Inositol 3-phosphate => myo-Inositol. 1D-myo-Inositol 3-phosphate + H2O <=> myo-Inositol + Orthophosphate (R01187, EC 3.1.3.25). Catalysed by myo-inositol-1(or 4)-monophosphatase: EOV40_005410, EOV40_008405.
1-Phosphatidyl-D-myo-inositol => Inositol 1-phosphate. 1-Phosphatidyl-D-myo-inositol + H2O <=> Inositol 1-phosphate + 1,2-Diacyl-sn-glycerol (R03332, EC 3.1.4.3). Catalysed by phospholipase C: EOV40_007045.
Inositol 1-phosphate => myo-Inositol. Inositol 1-phosphate + H2O <=> myo-Inositol + Orthophosphate (R01185, EC 3.1.3.25). Catalysed by myo-inositol-1(or 4)-monophosphatase: EOV40_005410, EOV40_008405.
myo-Inositol 4-phosphate => myo-Inositol. myo-Inositol 4-phosphate + H2O <=> myo-Inositol + Orthophosphate (R01186, EC 3.1.3.25). Catalysed by myo-inositol-1(or 4)-monophosphatase: EOV40_005410, EOV40_008405.
Phytic acid => Inositol 1,2,3,5,6-pentakisphosphate. Phytic acid + H2O <=> Inositol 1,2,3,5,6-pentakisphosphate + Orthophosphate (R03372, EC 3.1.3.26). Catalysed by 4-phytase / acid phosphatase: EOV40_001640.
